Clusters of the STRING functional association network
Organism: Zea mays

Mixed, incl. Establishment of spindle orientation, and RED-like, N-terminal: A0A1D6ELP8, A0A1D6K624, LOC100193394, A0A1D6MS72, LOC100274456, A0A1D6NQ59, LOC103639232, B4FLL1_MAIZE, B4FYD1_MAIZE, K7U6Y4_MAIZE
Mixed, incl. U1-C, C2H2-type zinc finger, and PRP38 family: A0A1D6ELP8, LOC103639232, B4FLL1_MAIZE, B4FYD1_MAIZE, K7U6Y4_MAIZE
Domain of unknown function DUF4371, and Zinc finger, TTF-type: A0A1D6E1E5, A0A1D6E6B2, A0A1D6ELK0, A0A1D6F6R6, A0A1D6FFK9, A0A1D6FVG2, A0A1D6GWN0, A0A1D6H1Y2, A0A1D6H4Y5, A0A1D6HCG9, A0A1D6HH79, A0A1D6HLP9, A0A1D6HVS1, A0A1D6I5M0, A0A1D6I682, A0A1D6IUF3, A0A1D6IYB7, A0A1D6IZD1, A0A1D6J4I9, A0A1D6J4N6, A0A1D6J4N9, A0A1D6J6F9, A0A1D6JD81, A0A1D6JLS4, A0A1D6K5R6, A0A1D6KD47, A0A1D6KDY9, A0A1D6KG48, A0A1D6KKD0, A0A1D6LC66, A0A1D6LGF7, A0A1D6LLF1, A0A1D6LQ28, A0A1D6M0J2, A0A1D6MRM4, A0A1D6MT44, A0A1D6N2R2, A0A1D6N494, A0A1D6N6Z4, A0A1D6NAY9, A0A1D6NK41, A0A1D6NYQ4, A0A1D6P4R5, A0A1D6P8P0, A0A1D6PP66, A0A1D6PU83, A0A1D6Q141, A0A1D6Q627, A0A1D6Q9I9
Domain of unknown function DUF4371, and Zinc finger, TTF-type: A0A1D6E1E5, A0A1D6E6B2, A0A1D6F6R6, A0A1D6FFK9, A0A1D6GWN0, A0A1D6H1Y2, A0A1D6H4Y5, A0A1D6HCG9, A0A1D6HH79, A0A1D6HVS1, A0A1D6I5M0, A0A1D6I682, A0A1D6IUF3, A0A1D6IYB7, A0A1D6IZD1, A0A1D6J4I9, A0A1D6J4N6, A0A1D6J4N9, A0A1D6J6F9, A0A1D6JD81, A0A1D6JLS4, A0A1D6K5R6, A0A1D6KD47, A0A1D6KDY9, A0A1D6KG48, A0A1D6LC66, A0A1D6LGF7, A0A1D6LLF1, A0A1D6M0J2, A0A1D6MRM4, A0A1D6MT44, A0A1D6N2R2, A0A1D6N494, A0A1D6N6Z4, A0A1D6NAY9, A0A1D6NK41, A0A1D6NYQ4, A0A1D6P4R5, A0A1D6P8P0, A0A1D6PP66, A0A1D6PU83, A0A1D6Q141, A0A1D6Q627, A0A1D6Q9I9
Domain of unknown function DUF4371, and Zinc finger, TTF-type: A0A1D6E1E5, A0A1D6E6B2, A0A1D6F6R6, A0A1D6GWN0, A0A1D6H1Y2, A0A1D6H4Y5, A0A1D6HH79, A0A1D6HVS1, A0A1D6I5M0, A0A1D6IUF3, A0A1D6IYB7, A0A1D6IZD1, A0A1D6J4N9, A0A1D6JLS4, A0A1D6K5R6, A0A1D6KD47, A0A1D6KDY9, A0A1D6KG48, A0A1D6LC66, A0A1D6LGF7, A0A1D6LLF1, A0A1D6MRM4, A0A1D6MT44, A0A1D6N2R2, A0A1D6N494, A0A1D6N6Z4, A0A1D6NAY9, A0A1D6NK41, A0A1D6NYQ4, A0A1D6P4R5, A0A1D6P8P0, A0A1D6PP66, A0A1D6PU83, A0A1D6Q141, A0A1D6Q627, A0A1D6Q9I9
Domain of unknown function DUF4371, and Zinc finger, TTF-type: A0A1D6E1E5, A0A1D6E6B2, A0A1D6F6R6, A0A1D6GWN0, A0A1D6H1Y2, A0A1D6HH79, A0A1D6HVS1, A0A1D6IUF3, A0A1D6IYB7, A0A1D6IZD1, A0A1D6J4N9, A0A1D6JLS4, A0A1D6K5R6, A0A1D6KD47, A0A1D6KDY9, A0A1D6KG48, A0A1D6LC66, A0A1D6LLF1, A0A1D6MRM4, A0A1D6MT44, A0A1D6N494, A0A1D6N6Z4, A0A1D6NAY9, A0A1D6NK41, A0A1D6NYQ4, A0A1D6P4R5, A0A1D6P8P0, A0A1D6PU83, A0A1D6Q141, A0A1D6Q627, A0A1D6Q9I9
Domain of unknown function DUF4371, and Zinc finger, TTF-type: A0A1D6E6B2, A0A1D6F6R6, A0A1D6GWN0, A0A1D6H1Y2, A0A1D6HH79, A0A1D6HVS1, A0A1D6IUF3, A0A1D6IZD1, A0A1D6JLS4, A0A1D6K5R6, A0A1D6KD47, A0A1D6KDY9, A0A1D6KG48, A0A1D6LC66, A0A1D6N494, A0A1D6NAY9, A0A1D6NK41, A0A1D6P4R5, A0A1D6P8P0, A0A1D6PU83, A0A1D6Q141, A0A1D6Q627, A0A1D6Q9I9
Domain of unknown function (DUF4371), and Zinc finger, TTF-type: A0A1D6GWN0, A0A1D6HH79, A0A1D6IZD1, A0A1D6JLS4, A0A1D6K5R6, A0A1D6KD47, A0A1D6KDY9, A0A1D6KG48, A0A1D6LC66, A0A1D6N494, A0A1D6NAY9, A0A1D6NK41, A0A1D6P8P0, A0A1D6Q141, A0A1D6Q627, A0A1D6Q9I9
Zinc finger, TTF-type, and Domain of unknown function (DUF4371): A0A1D6LC66, A0A1D6NK41, A0A1D6P8P0, A0A1D6Q141, A0A1D6Q627
Domain of unknown function (DUF4371), and Zinc finger, TTF-type: A0A1D6IZD1, A0A1D6KD47, A0A1D6KDY9, A0A1D6KG48, A0A1D6N494, A0A1D6Q9I9
Domain of unknown function DUF4371: A0A1D6E6B2, A0A1D6F6R6, A0A1D6H1Y2, A0A1D6HVS1, A0A1D6IUF3, A0A1D6P4R5, A0A1D6PU83
Zinc finger, TTF-type: A0A1D6HCG9, A0A1D6J4N6, A0A1D6J6F9, A0A1D6JD81, A0A1D6M0J2
Mostly uncharacterized, incl. Calmodulin binding protein PICBP-like, and ESC/E(Z) complex: A0A1D6EMM9, A0A1D6G4L3, A0A1D6GPS0, A0A1D6I3A3, A0A1D6I8R9, A0A1D6JKV6, A0A1D6K9B7, LOC103629382, A0A1D6NLY3, A0A1D6P6H9, LOC100216847, A0A1D6QPH4, Umc1369, K7UQU9_MAIZE, K7V3H9_MAIZE, K7VXY0_MAIZE
Mixed, incl. Calmodulin binding protein PICBP-like, and ESC/E(Z) complex: A0A1D6G4L3, A0A1D6GPS0, A0A1D6I3A3, A0A1D6I8R9, A0A1D6K9B7, LOC103629382, A0A1D6NLY3, A0A1D6P6H9, Umc1369, K7UQU9_MAIZE, K7VXY0_MAIZE
Mixed, incl. Calmodulin binding protein PICBP-like, and ESC/E(Z) complex: A0A1D6G4L3, A0A1D6I8R9, A0A1D6K9B7, A0A1D6P6H9, Umc1369, K7VXY0_MAIZE
Mixed, incl. Ribonuclease III family, and Domain of unknown function (DUF4371): A0A1D6GWM9, A0A1D6H2T0, A0A1D6JCY3, A0A1D6L684, A0A1D6Q2R3, B4FRF5_MAIZE
Mixed, incl. Peptidase M28, and Fasciclin domain: LOC103650678, LOC103647958, A0A1D6EGD3, LOC103635772, A0A1D6FUA4, A0A1D6IEQ9, A0A1D6IKF9, LOC103642493, A0A1D6KWK9, VP8, A0A1D6LQH9, A0A1D6LTC0, A0A1D6M5L3, A0A1D6MDL4, A0A1D6MW09, Cl4954_1, A0A1D6NWK9, A0A1D6Q4D8, A0A1D6Q7L4, B6SHT2_MAIZE, B6SKL2_MAIZE, B6TEJ6_MAIZE, B7ZZ74_MAIZE, K7UBA9_MAIZE, Umc1964, K7V562_MAIZE, K7V8V3_MAIZE
Mixed, incl. Peptidase M28, and Fasciclin domain: LOC103650678, LOC103647958, A0A1D6EGD3, LOC103635772, A0A1D6FUA4, A0A1D6IEQ9, A0A1D6IKF9, LOC103642493, A0A1D6KWK9, VP8, A0A1D6LQH9, A0A1D6LTC0, A0A1D6MDL4, Cl4954_1, A0A1D6NWK9, B6SHT2_MAIZE, B6TEJ6_MAIZE, B7ZZ74_MAIZE, K7UBA9_MAIZE, Umc1964, K7V562_MAIZE, K7V8V3_MAIZE
Mixed, incl. Peptidase M28 family, and Fasciclin domain: LOC103650678, LOC103647958, LOC103635772, A0A1D6FUA4, A0A1D6IKF9, A0A1D6KWK9, A0A1D6LQH9, A0A1D6MDL4, A0A1D6NWK9, B6SHT2_MAIZE, B6TEJ6_MAIZE, B7ZZ74_MAIZE
Mixed, incl. Peptidase M28 family, and Fasciclin domain: LOC103635772, A0A1D6IKF9, A0A1D6LQH9, A0A1D6NWK9, B6SHT2_MAIZE, B7ZZ74_MAIZE
Glutamate carboxypeptidase 2-like, and Oxysterol-binding protein, conserved site: A0A1D6IEQ9, LOC103642493, VP8, Cl4954_1, Umc1964, K7V8V3_MAIZE
Mixed, incl. Protein of unknown function (DUF1517), and Domain of unknown function (DUF4371): A0A1D6I2E0, A0A1D6K5F6, A0A1D6K8X5, A0A1D6L7N5, A0A1D6MRV5
Mixed, incl. Protein of unknown function (DUF1677), and Palmitoyl-[acyl-carrier-protein] hydrolase activity: A0A1D6E1K5, A0A1D6E8G7, A0A1D6EKC1, A0A1D6F6R5, A0A1D6I4K9, A0A1D6I7U7, LOC103632967, A0A1D6J5J1, LOC107546763, A0A1D6K174, A0A1D6K8H3, LOC103637662, A0A1D6LKW0, A0A1D6MA15, A0A1D6PEU7, A0A1D6QIZ8, A0A1D6QMT9, B4FS62_MAIZE, B4G228_MAIZE, B6SQ79_MAIZE, Umc1295a, C4J384_MAIZE, K7VH30_MAIZE
Mixed, incl. Protein of unknown function (DUF1677), and Palmitoyl-[acyl-carrier-protein] hydrolase activity: A0A1D6E1K5, A0A1D6I7U7, LOC103632967, A0A1D6J5J1, LOC107546763, A0A1D6K174, A0A1D6K8H3, LOC103637662, A0A1D6LKW0, A0A1D6MA15, A0A1D6PEU7, A0A1D6QMT9, B4FS62_MAIZE, B4G228_MAIZE, B6SQ79_MAIZE, Umc1295a, C4J384_MAIZE, K7VH30_MAIZE
Mixed, incl. Palmitoyl-[acyl-carrier-protein] hydrolase activity, and BED zinc finger: A0A1D6E1K5, A0A1D6I7U7, A0A1D6J5J1, LOC107546763, A0A1D6K174, A0A1D6K8H3, LOC103637662, A0A1D6LKW0, A0A1D6MA15, A0A1D6PEU7, Umc1295a, C4J384_MAIZE
Atos-like, C-terminal, and Protein of unknown function (DUF1677): LOC103632967, A0A1D6QMT9, B4FS62_MAIZE, B4G228_MAIZE, B6SQ79_MAIZE, K7VH30_MAIZE
Mixed, incl. Peptidase M1, alanine aminopeptidase/leukotriene A4 hydrolase, and Zn_pept: A0A1D6EU67, A0A1D6EU68, A0A1D6FCZ4, A0A1D6G842, Pco139651, LOC103627107, A0A1D6HC35, A0A1D6HCX2, A0A1D6HJU4, A0A1D6HP76, A0A1D6HQ98, A0A1D6I2Y6, A0A1D6IIZ0, A0A1D6J0A6, A0A1D6JQ71, A0A1D6KJA5, LOC103643317, A0A1D6L5Q2, A0A1D6LKS0, A0A1D6LSN9, A0A1D6MKB7, A0A1D6MQ86, A0A1D6MQ98, A0A1D6N514, A0A1D6N7C7, A0A1D6NK55, A0A1D6NRG7, A0A1D6NU34, A0A1D6PEP0, A0A1D6PJ45, A0A1D6QRS6, A0A1D6QUJ6, A0A1X7YGD9, B4FNB6_MAIZE, Si660046c04, B4FZU1_MAIZE, B6TJI3_MAIZE, B6U7P4_MAIZE, Pco084909, K7VAR3_MAIZE
Mixed, incl. Peptidase M1, alanine aminopeptidase/leukotriene A4 hydrolase, and Zn_pept: A0A1D6EU67, A0A1D6EU68, A0A1D6G842, Pco139651, LOC103627107, A0A1D6HC35, A0A1D6HCX2, A0A1D6HJU4, A0A1D6HP76, A0A1D6HQ98, A0A1D6I2Y6, A0A1D6IIZ0, A0A1D6JQ71, A0A1D6KJA5, LOC103643317, A0A1D6LSN9, A0A1D6MKB7, A0A1D6MQ86, A0A1D6MQ98, A0A1D6N514, A0A1D6N7C7, A0A1D6NK55, A0A1D6NRG7, A0A1D6NU34, A0A1D6PEP0, A0A1D6PJ45, A0A1D6QRS6, A0A1D6QUJ6, A0A1X7YGD9, B4FNB6_MAIZE, Si660046c04, B4FZU1_MAIZE, B6TJI3_MAIZE, B6U7P4_MAIZE, Pco084909
Peptidase M1, alanine aminopeptidase/leukotriene A4 hydrolase, and Serpin domain: A0A1D6EU67, A0A1D6EU68, A0A1D6G842, Pco139651, LOC103627107, A0A1D6HC35, A0A1D6HJU4, A0A1D6HP76, A0A1D6HQ98, A0A1D6I2Y6, A0A1D6IIZ0, A0A1D6JQ71, LOC103643317, A0A1D6LSN9, A0A1D6MQ86, A0A1D6MQ98, A0A1D6N514, A0A1D6N7C7, A0A1D6NK55, A0A1D6PJ45, A0A1D6QRS6, Si660046c04, B4FZU1_MAIZE, B6TJI3_MAIZE, B6U7P4_MAIZE, Pco084909
Mixed, incl. Ether hydrolase activity, and Serpin domain: A0A1D6EU67, A0A1D6EU68, A0A1D6G842, Pco139651, A0A1D6HC35, A0A1D6HJU4, A0A1D6HP76, A0A1D6LSN9, A0A1D6MQ86, A0A1D6N514, A0A1D6N7C7, A0A1D6NK55, A0A1D6QRS6, Si660046c04, B4FZU1_MAIZE, B6TJI3_MAIZE, B6U7P4_MAIZE
Serpin domain, and Ether hydrolase activity: A0A1D6EU67, Pco139651, A0A1D6HJU4, A0A1D6HP76, A0A1D6LSN9, A0A1D6MQ86, A0A1D6N514, A0A1D6NK55, Si660046c04, B4FZU1_MAIZE, B6TJI3_MAIZE, B6U7P4_MAIZE
Serpin domain, and Peptidase M10A: Pco139651, A0A1D6HJU4, A0A1D6MQ86, A0A1D6N514, Si660046c04, B4FZU1_MAIZE
Mixed, incl. Prp19 complex, and Inactive poly [ADP-ribose] polymerase RCD1/SRO1-5: A0A1D6ECB0, A0A1D6ENM2, A0A1D6EWN6, LOC100384244, A0A1D6F927, A0A1D6FVI4, A0A1D6FYA8, A0A1D6GIN3, A0A1D6GKJ7, A0A1D6GPS2, A0A1D6GPU4, A0A1D6GU34, A0A1D6GW42, A0A1D6H4M4, A0A1D6H9E7, A0A1D6HCA7, A0A1D6HKY0, A0A1D6HXN5, A0A1D6I6U8, A0A1D6IIA7, A0A1D6IL59, LOC103633148, A0A1D6K4P0, A0A1D6K580, A0A1D6KMF6, A0A1D6KXM9, A0A1D6KYR8, LOC100384369, LOC103629005, A0A1D6LJY0, Cl7007_1, LOC103630408, Cl15601_2, A0A1D6MQC3, Myb2, A0A1D6N3L4, LOC100278681, A0A1D6NG88, LOC100502246, A0A1D6Q4D4, A0A1D6Q4X5, A0A1D6QF51, A0A1D6QJD7, B4G1A2_MAIZE, Pco114009a, Umc2257, B6SWH5_MAIZE, IDP144, Pco121903b, B6TNU4_MAIZE, B6TRQ7_MAIZE, B6UCY8_MAIZE, C0PH10_MAIZE, K7V604_MAIZE, TIDP3207, K7VKY1_MAIZE
Aminopeptidase N-type, and E3 ubiquitin-protein ligase BIG BROTHER: LOC103627107, A0A1D6I2Y6, A0A1D6JQ71, LOC103643317, A0A1D6PJ45
Zn_pept, and Epsin N-terminal homology (ENTH) domain: A0A1D6HCX2, A0A1D6KJA5, A0A1D6NU34, A0A1D6PEP0, A0A1D6QUJ6, A0A1X7YGD9
E3 ubiquitin-protein ligase ORTHRUS 1-5, first RING finger, HC subclass, and C-5 methylation of cytosine: A0A1D6FWL4, LOC103632186, LOC100384551, A0A1D6NHE6, B6THY7_MAIZE, K7TNK0_MAIZE
Mixed, incl. Prp19 complex, and SKIP/SNW domain: A0A1D6ECB0, A0A1D6ENM2, A0A1D6EWN6, LOC100384244, A0A1D6F927, A0A1D6FVI4, A0A1D6FYA8, A0A1D6GIN3, A0A1D6GKJ7, A0A1D6GPS2, A0A1D6GPU4, A0A1D6GU34, A0A1D6GW42, A0A1D6H4M4, A0A1D6HCA7, A0A1D6HKY0, A0A1D6I6U8, A0A1D6IIA7, A0A1D6IL59, LOC103633148, A0A1D6K4P0, A0A1D6K580, A0A1D6KMF6, A0A1D6KXM9, A0A1D6KYR8, LOC100384369, LOC103629005, Cl7007_1, Cl15601_2, A0A1D6MQC3, Myb2, A0A1D6N3L4, A0A1D6NG88, LOC100502246, A0A1D6Q4X5, A0A1D6QF51, A0A1D6QJD7, B4G1A2_MAIZE, Pco114009a, Umc2257, B6SWH5_MAIZE, IDP144, Pco121903b, B6TNU4_MAIZE, B6TRQ7_MAIZE, B6UCY8_MAIZE, C0PH10_MAIZE, K7V604_MAIZE, TIDP3207, K7VKY1_MAIZE
Prp19 complex, and SKIP/SNW domain: A0A1D6ECB0, LOC100384244, A0A1D6F927, A0A1D6FVI4, A0A1D6FYA8, A0A1D6GKJ7, A0A1D6GPS2, A0A1D6GU34, A0A1D6GW42, A0A1D6H4M4, A0A1D6HCA7, A0A1D6HKY0, A0A1D6I6U8, A0A1D6IIA7, A0A1D6IL59, LOC103633148, A0A1D6K4P0, A0A1D6KMF6, A0A1D6KXM9, A0A1D6KYR8, LOC100384369, Cl7007_1, A0A1D6MQC3, Myb2, A0A1D6N3L4, A0A1D6NG88, A0A1D6Q4X5, A0A1D6QF51, B4G1A2_MAIZE, Umc2257, B6SWH5_MAIZE, IDP144, Pco121903b, B6TRQ7_MAIZE, B6UCY8_MAIZE, K7V604_MAIZE, TIDP3207
Mixed, incl. HAUS complex, and RBM42, RNA recognition motif: A0A1D6GYR5, A0A1D6H388, A0A1D6H390, A0A1D6HMU4, LOC100193635, LOC103632036, A0A1D6I4K1, A0A1D6IYK3, A0A1D6K2H7, LOC103644683, A0A1D6L3K7, A0A1D6LTS3, A0A1D6M1V8, Si486031g09, A0A1D6MHK2, A0A1D6ML50, A0A1D6NMZ7, LOC103653308, A0A1D6Q592, A0A1D6QCA7, A0A1D6QCK5, B4F7W9_MAIZE, Cl32255_1, TIDP2851, B6TWD2_MAIZE, K7U0V8_MAIZE, NMP1
Mixed, incl. HAUS complex, and RBM42, RNA recognition motif: A0A1D6GYR5, A0A1D6H388, A0A1D6H390, LOC100193635, LOC103632036, A0A1D6I4K1, A0A1D6IYK3, LOC103644683, A0A1D6LTS3, A0A1D6M1V8, Si486031g09, A0A1D6MHK2, A0A1D6NMZ7, LOC103653308, A0A1D6Q592, A0A1D6QCA7, B4F7W9_MAIZE, Cl32255_1, TIDP2851, B6TWD2_MAIZE, K7U0V8_MAIZE, NMP1
